Virion - Herpesvirus - Aotus nancymaae (Ma's night monkey)
KEGG pathway anan03266
Organism: Aotus nancymaae (Ma's night monkey) (Eukaryotes > Animals > Mammals > Primates)
Projected from a reference pathway through KEGG orthologs, so not all of it need apply to this organism.
Class: Genetic Information Processing > Information processing in viruses

Genes:
* IDE (105718940): insulysin [K01408; EC 3.4.24.56]
* TNFRSF14 (105723108): tumor necrosis factor receptor superfamily member 14 [K05152]
* NECTIN1 (105729503): poliovirus receptor-related protein 1 [K06081]
* ITGA5 (105715900): integrin alpha 5 [K06484]
* ITGB3 (105711374): (RefSeq) integrin beta-3 [K06493]
* NECTIN2 (105713055): poliovirus receptor-related protein 2 [K06531]
* IGF2R (105717695): insulin-like growth factor 2 receptor [K06564]
